L-leucine biosynthesis in Deinococcus ficus

Class: Amino-acid biosynthesis. Proteins placed by automatic annotation (unreviewed entries).

Sub-pathway: L-leucine from 3-methyl-2-oxobutanoate
Step 1 of 4: 2-isopropylmalate synthase (EC 2.3.3.13). Genes: leuA (DFI_08405, A0A221SWJ0)
  3-methyl-2-oxobutanoate + acetyl-CoA + H2O = (2S)-2-isopropylmalate + CoA + H(+) [RHEA:21524]
Step 2 of 4: 3-isopropylmalate dehydratase (EC 4.2.1.33). Genes: leuC (DFI_07080, A0A221SVZ4), leuC (DFI_08790, A0A221SWQ3), leuD (DFI_08780, A0A221SWR2)
  (2R,3S)-3-isopropylmalate = (2S)-2-isopropylmalate [RHEA:32287]
Step 3 of 4: 3-isopropylmalate dehydrogenase (EC 1.1.1.85). Genes: leuB (DFI_08775, A0A221SWQ6)
  (2R,3S)-3-isopropylmalate + NAD(+) = 4-methyl-2-oxopentanoate + CO2 + NADH [RHEA:32271]
Step 4 of 4: branched-chain-amino-acid transaminase (EC 2.6.1.42). Genes: DFI_07960 (A0A221SWA9)
  L-isoleucine + 2-oxoglutarate = (S)-3-methyl-2-oxopentanoate + L-glutamate [RHEA:24801]
  L-valine + 2-oxoglutarate = 3-methyl-2-oxobutanoate + L-glutamate [RHEA:24813]
  L-leucine + 2-oxoglutarate = 4-methyl-2-oxopentanoate + L-glutamate [RHEA:18321]
